Organism: Pseudaminobacter salicylatoxidans. Proteins placed by automatic annotation (unreviewed entries).

Member: tRNA (guanine(46)-N(7))-methyltransferase (EC 2.1.1.33). Genes: trmB (C7441_11189, A0A316C201)
  guanosine(46) in tRNA + S-adenosyl-L-methionine = N(7)-methylguanosine(46) in tRNA + S-adenosyl-L-homocysteine [RHEA:42708]

Pathway: N(7)-methylguanine-tRNA biosynthesis (trna modification) in Pseudaminobacter salicylatoxidans.
